Organism: Schistosoma bovis. Proteins placed by automatic annotation (unreviewed entries).

Member: hexokinase (EC 2.7.1.1); glucokinase (EC 2.7.1.2). Genes: DC041_0007106 (A0A430Q6G2)
  D-glucose + ATP = D-glucose 6-phosphate + ADP + H(+) [RHEA:17825]
  a D-hexose + ATP = a D-hexose 6-phosphate + ADP + H(+) [RHEA:22740]
  D-fructose + ATP = D-fructose 6-phosphate + ADP + H(+) [RHEA:16125]

Pathway: hexose metabolism (carbohydrate metabolism) in Schistosoma bovis.
